Reactions with no subsystem in Bacillus hominis
Subsystem of 2817478.3 (emmamglass/ProbioticsAndWomensHealth), a genome-scale metabolic model of Bacillus hominis. It holds 100 reactions and 217 genes.
Gene identifiers with a prefix, such as bwe:BcerKBAB4_2143, appear to be sequence matches in KEGG and can belong to other species.

1. N-Acetylmuramoyl-Ala amidohydrolase (rxn02875_c), EC 3.5.1.28
   N-Acetylmuramoyl-Ala + H2O <-> N-Acetyl-D-muramoate + L-Alanine  (cytosol)
   Genes: bwe:BcerKBAB4_2143 or bmyo:BG05_3722 or bcr:BCAH187_A3133 or bwe:BcerKBAB4_5027 or bmyc:DJ92_4813 or roc:HF520_02550 or cpo:COPRO5265_1143 or bmyo:BG05_3781 or dov:DSCO28_44340 or bby:CY96_28680 or bmyo:BG05_2349 or hch:HCH_02886 or btro:FJR70_13065 or bai:BAA_5501 or bce:BC2753 or bcy:Bcer98_3449 or btf:YBT020_15410 or bmyo:BG05_619 or bww:bwei_2287 or bmyo:BG05_4156 or bthu:YBT1518_21510 or bwe:BcerKBAB4_0141 or bmyo:BG05_5014 or bti:BTG_10410 or bmyo:BG05_2261 or bww:bwei_2787 or bww:bwei_1196 or bwe:BcerKBAB4_3323 or bwd:CT694_08275 or bwe:BcerKBAB4_4521 or bcer:BCK_22205 or bcy:Bcer98_3768 or bww:bwei_3208

2. Protein biosynthesis (protein_rxn)
   0.5 L-Alanine + 0.25 L-Arginine + 0.5 L-Asparagine + 0.5 L-Aspartate + 0.05 L-Cysteine + 0.25 L-Glutamine + 0.5 L-Glutamate + 0.5 Glycine + 0.05 L-Histidine + 0.5 L-Isoleucine + 0.5 L-Leucine + 0.5 L-Lysine + 0.25 L-Methionine + 0.5 L-Phenylalanine + 0.25 L-Proline + 0.5 L-Serine + 0.5 L-Threonine + 0.05 L-Tryptophan + 0.25 L-Tyrosine + 0.5 L-Valine + H2O + 20 ATP -> Protein biosynthesis + 20 ADP + 20 Phosphate  (cytosol)

3. Biomass Reaction (biomass_GmNeg)
   0.4 Protein biosynthesis + 0.15 RNA transcription + 0.05 DNA replication + 0.05 Lipid + 0.2 Cofactor Pool + 20 H2O + 20 ATP -> Biomass + 20 ADP + 20 Phosphate  (cytosol)

4. dTDPglucose 4-epimerase (rxn32605_c), EC 5.1.3.2
   dTDPglucose <-> dTDP-galactose  (cytosol)
   Genes: llm:llmg_0247 or tho:SP60_02030 or bwe:BcerKBAB4_5244 or nwa:Nwat_0918 or bha:BH2891

5. Glucose 6-Phosphate Dehydrogenase (G6P-A) (rxn35355_c), EC 1.1.1.49
   NADP + 6-O-phosphonato-alpha-D-glucopyranose <-> NADPH + H+ + 6-phospho-D-glucono-1-5-lactone  (cytosol)
   Genes: bkw:BkAM31D_16310 or bty:Btoyo_0610

6. O3-Acetyl-L-serine acetate-lyase (adding hydrogen sulfide) (rxn33241_c), EC 2.5.1.47, 2.5.1.49
   O-Acetyl-L-serine + H2S2O3 + trdrd <-> Acetate + Sulfite + L-Cysteine + H+ + trdox  (cytosol)
   Genes: bmyo:BG05_602 or cml:BN424_58 or cbut:ATN24_11125 or pfla:Pflav_073950 or bwe:BcerKBAB4_1691 or bty:Btoyo_2767

7. Hydrogen Sulfide Nadp Oxidoreductase (rxn31408_c)
   3 H2O + NADP + H2S <-> NADPH + 5 H+ + Sulfite  (cytosol)
   Genes: btc:CT43_CH4777 or hdt:HYPDE_31198 or kge:TQ33_1291

8. O-Succinylhomoserine (Thiol)-Lyase (rxn32907_c), EC 2.5.1.48
   L-Cysteine + O-Succinyl-L-homoserine -> Succinate + H+ + Cystathionine  (cytosol)
   Genes: btt:HD73_4560

9. 4-Carboxy-4-hydroxy-2-oxoadipate hydro-lyase (rxn03272_c), EC 4.2.1.80
   4-Carboxy-4-hydroxy-2-oxoadipate <-> 4-Carboxy-2-oxo-3-hexenedioate + H2O  (cytosol)
   Genes: btro:FJR70_09230 or ebw:BWG_0239

10. tRNA-guanine:queuine tRNA-ribosyltransferase (rxn06485_c), EC 2.4.2.29
   Base Q + tRNA guanine <-> tRNA queuine + Guanine  (cytosol)
   Genes: btm:MC28_3709 or psf:PSE_3210

11. Pled (rxn26310_c), EC 2.7.7.65
   2 GTP <-> cdiGMP + 2 PPi + 2 H+  (cytosol)
   Genes: ren:EF513_01335 or afl:Aflv_1936 or samy:DB32_004695 or rcm:A1E_01370 or tjr:TherJR_1765 or kst:KSMBR1_1896 or mhor:MSHOH_2111 or pht:BLM14_10260 or wsu:WS0344 or rjg:CCGE525_08295 or mmaz:MmTuc01_3093 or pep:AQ505_20000 or jal:BZG29_10275 or mlg:CWB41_12510 or bmh:BMWSH_4307 or mgm:Mmc1_2943 or ric:BA173_06285 or sphn:BV902_20090 or hebr:AEBR_1443 or mfz:AOB57_012800 or mls:MSLAZ_1145 or eaa:I862_02625 or cpaf:C6V80_04745 or spdr:G6053_08990 or mev:Metev_1159 or wsu:WS0414

12. Phosphodiesterase (Misleading) (rxn26073_c), EC 3.1.4.52
   H2O + cdiGMP <-> 5'-Phosphoguanylyl(3'->5')guanosine + H+  (cytosol)
   Genes: mad:HP15_p187g91 or scot:HBA18_16695 or psm:PSM_A1198 or salh:HMF8227_02526 or zdf:AN401_00140

13. 15-cis-phytoene:plastoquinone oxidoreductase (rxn16495_c), EC 1.3.5.5
   15-cis-Phytoene + 2 Plastoquinone <-> (6E,10Z,12E,14E,16Z,18E,20E,22Z,26E)-2,6,10,14,19,23,27,31-octamethyldotriaconta-2,6,10,12,14,16,18,20,22,26,30-undecaene + 2 Plastoquinol  (cytosol)
   Genes: bbe:BBR47_19760

14. R07510 (rxn32292_c), EC 1.14.99.-
   15-cis-Phytoene -> 9,9'-Di-cis-zeta-carotene + 4 H+  (cytosol)
   Genes: bbe:BBR47_19760

15. NADH:(quinone-acceptor) oxidoreductase (rxn06429_c), EC 1.6.5.2
   Vitamin K + NADH + H+ <-> Reduced Vitamin K + NAD  (cytosol)
   Genes: dgi:Desgi_2643 or bmyo:BG05_2706 or bwe:BcerKBAB4_3035 or eko:EKO11_2936 or shh:ShL2_00125 or bcz:BCE33L3128 or pact:CA264_10595

16. ferreirin:NADP+ oxidoreductase (rxn04418_c), EC 1.3.1.45
   Dehydroferreirin + NADPH + 2 H+ <-> Ferreirin + NADP  (cytosol)
   Genes: bwe:BcerKBAB4_2833 or bmyo:BG05_2985

17. 2-Propyn-1-al:NAD+ oxidoreductase (rxn32956_c), EC 1.2.1.3
   2-Propyn-1-al + H2O + NAD <-> Propynoate + NADH + 2 H+  (cytosol)
   Genes: bal:BACI_c27950 or bcr:BCAH187_A3572 or btro:FJR70_05010 or btro:FJR70_28700 or bcr:BCAH187_A3579 or sld:T261_0279

18. UDP-glucose:ditrans,octacis-undecaprenyl-phosphate glucose phosphotransferase (rxn16485_c), EC 2.7.8.31
   (2Z,6Z,10Z,14Z,18Z,22Z,26Z,30Z,34E,38E)-3,7,11,15,19,23,27,31,35,39,43-undecamethyltetratetraconta-2,6,10,14,18,22,26,30,34,38,42-undecaen-1-yl phosphate + UDP-glucose <-> alpha-D-Glucopyranosyl-diphospho-ditrans,octacis-undecaprenol + UMP  (cytosol)
   Genes: btho:Btheta7330_02882 or bic:LMTR13_09660 or hmu:Hmuk_1450

19. R05617_c (rxn31476_c)
   14 Farnesylfarnesylgeraniol + 37 1-4-Dihydroxy-2-naphthoate <-> 47 2dmmq7 + 27 CO2 + 14 PPi + 135 H+  (cytosol)
   Genes: bww:bwei_1872 or bwe:BcerKBAB4_4699

20. Aconitate Hydratase, Glyoxysome (rxn35518_c), EC 4.2.1.3
   Citrate <-> Isocitrate  (cytosol)
   Genes: bwe:BcerKBAB4_3302 or bmyo:BG05_2415

21. 4-(phosphonooxy)threonine:NAD oxidoreductase (rxn11663_c), EC 1.1.1.262
   NAD + 4-(Phosphonooxy)-threonine -> NADH + CO2 + 3-Amino-2-oxopropyl phosphate  (cytosol)
   Genes: rhj:HZY79_12550

22. 6-Phospho-Beta-D-Glucosyl-(1->4)-D-Glucose 6-Phosphoglucohydrolase (rxn15078_c), EC 3.2.1.86
   cellobiose 6-phoshate + H2O <-> beta-D-Glucose + beta-D-Glucose 6-phosphate  (cytosol)
   Genes: bca:BCE_5318 or bww:bwei_1198 or bww:bwei_4043

23. CTP:tRNA cytidylyltransferase (rxn16221_c), EC 2.7.7.72
   CTP + tRNA with a 3' cytidine <-> tRNA with a 3' CC + PPi + H+  (cytosol)
   Genes: dap:Dacet_1529 or bwe:BcerKBAB4_1462 or cni:Calni_0967 or dto:TOL2_C24950

24. ATP:tRNA adenylyltransferase (rxn16223_c), EC 2.7.7.72
   tRNA with a 3' CC + ATP <-> tRNA with a 3' CCA end + PPi + H+  (cytosol)
   Genes: dap:Dacet_1529 or bwe:BcerKBAB4_1462 or cni:Calni_0967 or dto:TOL2_C24950

25. Udp Glucose Nad 6 Oxidoreductase (rxn31394_c)
   H2O + NAD + UDP-glucose -> NADH + 4 H+ + UDPglucuronate  (cytosol)
   Genes: bww:bwei_5426 or coo:CCU_15170 or bwe:BcerKBAB4_4994

26. ATP:N-acetyl-D-glucosamine 1-phosphotransferase (rxn15882_c), EC 2.7.1.162
   N-Acetyl-beta-D-glucosamine + ATP <-> 2-acetamido-2-deoxy-1-O-phosphonato-alpha-D-glucopyranose + ADP + H+  (cytosol)
   Genes: sgn:SGRA_0649 or amih:CO731_00894

27. rxn03282 (rxn03282_c), EC 1.1.1.1
   5beta-Cholestane-3alpha,7alpha,26-triol + NAD <-> NADH + H+ + 3alpha,7alpha-Dihydroxy-5beta-cholestan-26-al  (cytosol)
   Genes: bmyo:BG05_3810 or lfu:HR49_11570 or bcb:BCB4264_A3507 or reh:H16_B1699 or bpe:BP0777 or bcr:BCAH187_A3528 or bcef:BcrFT9_02038 or btk:BT9727_0165

28. 3alpha,7alpha-Dihydroxy-5beta-cholestan-26-al:NAD+ oxidoreductase (rxn33557_c), EC 1.2.1.3
   3alpha,7alpha-Dihydroxy-5beta-cholestan-26-al + H2O + NAD <-> 3alpha,7alpha-Dihydroxy-5beta-cholestanate + NADH + 2 H+  (cytosol)
   Genes: bal:BACI_c27950 or bcr:BCAH187_A3572 or btro:FJR70_05010 or btro:FJR70_28700 or bcr:BCAH187_A3579 or sld:T261_0279

29. L-Phenylalanine,Tetrahydrobiopterin:Oxygen Oxidoreductase(4-Hydroxylating) (rxn04989_c), EC 1.14.16.1
   O2 + L-Phenylalanine + Tetrahydrobiopterin -> 4a-Hydroxytetrahydrobiopterin + L-Tyrosine  (cytosol)
   Genes: bmyo:BG05_1668

30. 4a-hydroxytetrahydrobiopterin hydro-lyase (rxn03236_c), EC 4.2.1.96
   4a-Hydroxytetrahydrobiopterin <-> H2O + Dihydrobiopterin  (cytosol)
   Genes: btc:CT43_CH4375

31. Methanol Hydrogen Peroxide Oxidoreductase (rxn31397_c), EC 1.11.1.21, 1.11.1.6, 1.11.1.7
   Methanol + H2O2 -> 2 H2O + Formaldehyde  (cytosol)
   Genes: bmyo:BG05_1261 or bww:bwei_2006 or bty:Btoyo_3795 or rsa:RSal33209_0845

32. Monocarboxylic acid amide amidohydrolase (rxn06522_c), EC 3.5.1.4
   Monocarboxylic acid amide + H2O <-> NH3 + Carboxylic acid  (cytosol)
   Genes: fbt:D770_25305 or bwe:BcerKBAB4_1921 or lagg:B0E33_10030 or bwd:CT694_13670

33. 2-Acylglycerol Acylhydrolase (rxn00984_c), EC 3.1.1.23
   2-Glyceride + H2O <-> Carboxylic acid + H+ + Glycerol  (cytosol)
   Genes: zga:ZOBELLIA_4475 or smaz:LH19_02570

34. cardiolipin synthase (periplasmic, n-C18:0) (rxn08231_c)
   2 Phosphatidylglycerol dioctadecanoyl <-> Glycerol + cardiolipin tetraoctadecanoyl  (cytosol)

35. cardiolipin hydrolase (periplasm, n-C18:0) (rxn08224_c)
   cardiolipin tetraoctadecanoyl + H2O <-> 1,2-dioctadecanoyl-sn-glycerol 3-phosphate + Phosphatidylglycerol dioctadecanoyl  (cytosol)

36. stearoyl-1-acylglycerol-3-phosphate O-acyltransferase (rxn10213_c), EC 2.3.1.51
   1-octadecanoyl-sn-glycerol 3-phosphate + H+ + strcoa <-> CoA + 1,2-dioctadecanoyl-sn-glycerol 3-phosphate  (cytosol)

37. Lipid composition (lipid_rxn)
   0.005 Phosphatidylglycerophosphate ditetradecanoyl + 0.005 Phosphatidylglycerophosphate dihexadecanoyl + 0.005 Phosphatidylglycerol dioctadecanoyl + 0.005 Diglucosyl-1,2 dipalmitoylglycerol + 0.005 Diglucosyl-1,2 dimyristoylglycerol + 0.005 Monoglucosyl-1,2 dipalmitoylglycerol + 0.005 Monoglucosyl-1,2 dimyristoylglycerol -> Lipid  (cytosol)

38. 2-dehydro-L-idonate:NADP+ 5-oxidoreductase (rxn15833_c), EC 1.1.1.274
   2-Dehydro-D-galactonate + NADP <-> 2,5-diketo-D-gluconate + NADPH + H+  (cytosol)
   Genes: sbh:SBI_02740 or gar:AOZ07_04790 or amyy:YIM_39670

39. menaquinol:O2 oxidoreductase (H+-transporting) (rxn16334_c), EC 1.10.3.12
   O2 + 2 Menaquinol <-> 2 H2O + 2 mql7  (cytosol)
   Genes: bwe:BcerKBAB4_0617 or bce:BC0695 or bwe:BcerKBAB4_0618 or btt:HD73_0836

40. ATP:adenylylsulfate 3'-phosphotransferase (rxn03372_c), EC 2.7.1.25
   ATP + Adenylylselenate <-> 3'-Phosphoadenylylselenate + ADP + H+  (cytosol)
   Genes: rpd:RPD_1153 or ctyk:CTK_C12920 or nmv:NITMOv2_0338 or bcr:BCAH187_A1584 or pmob:HG718_01310 or aoz:HUE56_19560

41. Protein N6 Octanoyl Lysine Sulfur Sulfurtransferase (rxn31528_c)
   2 S + Protein N6-(octanoyl)lysine + S-Adenosyl-L-methionine <-> L-Methionine + 5'-Deoxyadenosine + Protein N6-(lipoyl)lysine + H+  (cytosol)
   Genes: ban:BA_5205

42. Cyanoglycoside glucohydrolase (rxn32425_c), EC 3.2.1.21
   Cyanoglycoside + H2O <-> Cyanohydrin + D-Glucose  (cytosol)
   Genes: mfol:DXT68_14260 or bwe:BcerKBAB4_2785 or now:GBF35_11770

43. B-Galactosidase (rxn29965_c), EC 3.2.1.108, 3.2.1.23
   D-Glucose + Galactose -> LACT + H2O  (cytosol)
   Genes: kpnk:BN49_2708

44. Purine-Nucleoside:Phosphate Ribosyltransferase (rxn01684_c), EC 2.4.2.1
   Purine + Ribose 1-phosphate -> Nebularine + Phosphate  (cytosol)
   Genes: bwe:BcerKBAB4_3917 or ban:BA_1483

45. Plastoquinol:oxidized-plastocyanin oxidoreductase (rxn12059_c), EC 1.10.9.1
   Plastoquinol-9 + 2 Oxidized plastocyanin <-> Plastoquinone A + 2 Reduced plastocyanin + 2 H+  (cytosol)
   Genes: proc:Ptc2401_01878

46. Plastoquinol:oxidized-plastocyanin oxidoreductase (rxn11995_c), EC 1.10.9.1
   Plastoquinol-1 + 2 Oxidized plastocyanin <-> Plastoquinone-1 + 2 H+ + 2 Reduced plastocyanin  (cytosol)
   Genes: proc:Ptc2401_01878

47. (FeFe)-hydrogenase (rxn35454_c), EC 1.12.7.2, 1.12.99.-
   2 H+ + 2 Reducedferredoxin <-> 2 Oxidizedferredoxin + H2  (cytosol)
   Genes: mfo:Metfor_0144 or atm:ANT_22050 or barc:AOA65_1904

48. 2-oxoglutarate synthase (rxn31312_c), EC 1.2.7.3
   CO2 + H+ + Succinyl-CoA + Reducedferredoxin <-> CoA + 2-Oxoglutarate + Oxidizedferredoxin  (cytosol)
   Genes: bwe:BcerKBAB4_3544 or bwe:BcerKBAB4_3545

49. Nicotinate Nucleotide Pyrophosphate Phosphoribosyltransferase Carboxylating (rxn31437_c)
   3 Quinolinate + H+ + 5 PRPP -> 13 CO + 6 PPi + 3 Nicotinate ribonucleotide  (cytosol)
   Genes: bww:bwei_0511

50. Acetaldehyde oxime hydro-lyase (rxn02030_c), EC 4.99.1.5
   Aldoxime <-> R-CN + H2O  (cytosol)
   Genes: noh:G5V57_16060

51. N-acyl-L-homoserine-lactone lactonohydrolase (rxn14399_c), EC 3.1.1.81
   N-Acyl-L-homoserine lactone + H2O <-> N-Acyl-L-homoserine + H+  (cytosol)
   Genes: tpx:Turpa_0338 or bty:Btoyo_0669 or bcz:BCE33L3174

52. (S)-2-Acetolactate pyruvate-lyase (carboxylating) (rxn34626_c), EC 2.2.1.6
   Pyruvate + 2-Hydroxyethyl-ThPP <-> (2S)-2-hydroxy-2-methyl-3-oxobutanoate + TPP  (cytosol)
   Genes: bwe:BcerKBAB4_1319 or bcq:BCQ_1471

53. (S)-2-Aceto-2-hydroxybutanoate pyruvate-lyase (carboxylating) (rxn31792_c), EC 2.2.1.6
   2-Oxobutyrate + 2-Hydroxyethyl-ThPP <-> 2-Aceto-2-hydroxybutanoate + TPP  (cytosol)
   Genes: bwe:BcerKBAB4_1319 or bcq:BCQ_1471

54. 2-Acetolactate pyruvate-lyase (carboxylating) (rxn33391_c), EC 2.2.1.6
   Pyruvate + 2-Hydroxyethyl-ThPP <-> TPP + ALCTT  (cytosol)
   Genes: bwe:BcerKBAB4_1319 or bcq:BCQ_1471

55. acetyl-CoA:phosphinothricin N-acetyltransferase (rxn15875_c), EC 2.3.1.183
   L-2-Amino-4-(hydroxymethylphosphinyl)butanoate + Acetyl-CoA <-> N-Acetylphinothricin + CoA + H+  (cytosol)
   Genes: strc:AA958_19955 or sast:CD934_19325

56. 3'(2'),5'-BISPHOSPHATE-NUCLEOTIDASE-RXN (rxn32810_c), EC 3.1.3.7
   H2O + Adenosine 3-5-bisphosphate -> Phosphate + AMP  (cytosol)
   Genes: bmyo:BG05_1433 or kst:KSMBR1_2007 or pri:PRIO_2916 or dat:HRM2_10850

57. Glycodeoxycholate amidohydrolase (rxn03094_c), EC 3.5.1.24
   Glycodeoxycholate + H2O <-> Deoxycholate + Glycine  (cytosol)
   Genes: cbf:CLI_2250

58. Taurodeoxycholate amidohydrolase (rxn03095_c), EC 3.5.1.24
   Taurodeoxycholate + H2O <-> Taurine + Deoxycholate  (cytosol)
   Genes: cbf:CLI_2250

59. [enzyme]-S-sulfanylcysteine:tRNA-uridine sulfurtransferase(ATP-hydrolysing) (rxn14132_c), EC 2.8.1.4
   tRNA uridine + C15812 + ATP <-> tRNA containing s2U + C15811 + PPi + AMP  (cytosol)
   Genes: bty:Btoyo_1633 or fph:Fphi_1863

60. Alpha-Amylase, Amy3, Putative / 1,4-Alpha-D-Glucan Glucanohydrolase, Putative (rxn31228_c), EC 3.2.1.1
   Starch <-> Dextrin  (cytosol)
   Genes: afl:Aflv_2188

61. Malate Oxidase (rxn20161_c), EC 1.1.3.3
   O2 + L-Malate -> H2O2 + Oxaloacetate  (cytosol)
   Genes: bwe:BcerKBAB4_2768

62. 1.3.1.10-RXN (rxn37889_c), EC 1.3.1.104, 1.3.1.39
   Acyl-[acyl-carrier protein] + NADP <-> trans-2,3-Dehydroacyl-[acyl-carrier protein] + NADPH + H+  (cytosol)
   Genes: bca:BCE_1339

63. Atp:L-Selenomethione S-Adenosyltransferase (rxn03264_c), EC 2.5.1.6
   H2O + ATP + Selenomethionine <-> Se-Adenosylselenomethionine + Phosphate + PPi + H+  (cytosol)
   Genes: bwd:CT694_25490

64. GDP-mannose:D-Glc-beta-(1->4)-Glc-alpha-1-diphospho-ditrans,octacis-undecaprenol 3-alpha-mannosyltransferase (rxn16581_c), EC 2.4.1.252
   D-Glc-beta-(1->4)-Glc-alpha-1-diphospho-ditrans,octacis-undecaprenol + GDP-mannose <-> D-Man-alpha-(1->3)-D-Glc-beta-(1->4)-D-Glc-alpha-1-diphospho-ditrans,octacis-undecaprenol + GDP  (cytosol)
   Genes: mmb:Mmol_1788

65. Dihydrolipoyllysine-Residue (2-Methylpropanoyl)Transferase, Isovaleryl-Coa Forming (rxn35539_c), EC 2.3.1.168
   S-(3-Methylbutanoyl)-dihydrolipoamide + CoA <-> Dihydrolipoamide + Isovaleryl-CoA  (cytosol)
   Genes: bwe:BcerKBAB4_4001

66. Dihydrolipoamide Dehydrogenase (rxn38078_c), EC 1.8.1.4
   Dihydrolipoamide + NAD <-> Lipoamide + NADH + H+  (cytosol)
   Genes: bmyo:BG05_3250 or bwd:CT694_21345 or bwd:CT694_22410

67. PYRUVATEDECARB-RXN (rxn38276_c), EC 1.2.4.1
   Pyruvate + H+ + Lipoamide -> CO2 + S-Acetyldihydrolipoamide  (cytosol)
   Genes: bmyo:BG05_2053 or ppd:Ppro_1027 or ban:BA_4184

68. 3-Methyl-2-Oxobutanoate:Lipoamide Oxidoreductase(Decarboxylating And Acceptor-2-Methylpropanoylating) (rxn30541_c), EC 1.2.4.4
   H+ + 3-Methyl-2-oxobutanoate + Lipoamide -> S-(2-Methylpropionyl)-dihydrolipoamide + CO2  (cytosol)
   Genes: bce:BC4158 or sta:STHERM_c19760 or btm:MC28_3453 or psub:Pelsub_P0923

69. 2-oxoisovalerate dehydrogenase, putative / 3-methyl-2-oxobutanoate dehydrogenase, putative / branched-chain alpha-keto acid dehydrogenase E1 alpha subunit, putative (rxn31250_c), EC 1.2.4.4
   2-Oxo-3-methylvalerate + H+ + Lipoamide <-> S-(2-Methylbutanoyl)-dihydrolipoamide + CO2  (cytosol)
   Genes: bce:BC4158 or sta:STHERM_c19760 or btm:MC28_3453 or psub:Pelsub_P0923

70. Dihydrolipoyllysine-Residue (2-Methylpropanoyl)Transferase, 2-Methylbutanoyl-Coa Forming (rxn35537_c), EC 2.3.1.168
   CoA + S-(2-Methylbutanoyl)-dihydrolipoamide <-> 2-Methylbutyryl-CoA + Dihydrolipoamide  (cytosol)
   Genes: bwe:BcerKBAB4_4001

71. Histidinol dehydrogenase (rxn28381_c), EC 1.1.1.23
   H2O + 2 NAD + L-Histidinol <-> 2 NADH + 3 H+ + L-Histidine  (cytosol)
   Genes: bmyo:BG05_4485

72. tRNA containing 5-carboxymethylaminomethyl-2-thiouridine:oxygenoxidoreductase (rxn13976_c), EC 1.5.3.-
   tRNA containing cnm5s2U + H2O + O2 <-> tRNA containing 5-aminomethyl-2-thiouridine + H2O2 + Glyoxalate  (cytosol)
   Genes: ecy:ECSE_2633

73. S-adenosyl-L-methionine:tRNA 5-methylaminomethyl-2-thiouridinemethyltransferase (rxn14216_c), EC 2.1.1.61
   tRNA containing 5-aminomethyl-2-thiouridine + S-Adenosyl-L-methionine <-> tRNA containing 5-methylaminomethyl-2-thiouridylate + S-Adenosyl-homocysteine + H+  (cytosol)
   Genes: ecy:ECSE_2633

74. 2-Methyl-3-oxopropanoate:NAD+ oxidoreductase (CoA-propanoylating) (rxn00671_c), EC 1.2.1.27
   3-Oxo-2-methylpropanoate + NAD + CoA <-> NADH + CO2 + Propionyl-CoA  (cytosol)
   Genes: bwe:BcerKBAB4_2161

75. myristoyl-UDP-glucosyltransferase (monoglucosyl) (rxn10281_c)
   1,2-Diacyl-sn-glycerol ditetradecanoyl + UDP-glucose <-> Monoglucosyl-1,2 dimyristoylglycerol + UDP  (cytosol)

76. myristoyl-UDP-glucosyltransferase (diglucosyl) (rxn10272_c)
   UDP-glucose + Monoglucosyl-1,2 dimyristoylglycerol <-> Diglucosyl-1,2 dimyristoylglycerol + UDP  (cytosol)

77. Sodium Pump (rxn18910_c), EC 3.6.3.9, 7.2.2.l
   2 K+ [extracellular] + H2O [extracellular] + ATP [cytosol] + 3 Na+ [extracellular] <-> 2 K+ [cytosol] + 3 Na+ [cytosol] + ADP [cytosol] + Phosphate [cytosol] + H+ [cytosol]

78. myristoyl-glycerol-3-phosphate O-acyltransferase (rxn10203_c), EC 2.3.1.15
   Glycerol-3-phosphate + Myristoyl-CoA <-> 1-tetradecanoyl-sn-glycerol 3-phosphate + CoA  (cytosol)

79. myristoyl-1-acylglycerol-3-phosphate O-acyltransferase (rxn10212_c), EC 2.3.1.51
   H+ + Myristoyl-CoA + 1-tetradecanoyl-sn-glycerol 3-phosphate <-> CoA + 1,2-ditetradecanoyl-sn-glycerol 3-phosphate  (cytosol)

80. CDP-diacylglycerol synthetase (n-C14:0) (rxn08307_c), EC 2.7.7.41
   1,2-ditetradecanoyl-sn-glycerol 3-phosphate + CTP <-> CDP-1,2-ditetradecanoylglycerol + PPi + H+  (cytosol)

81. Phosphatidylglycerol synthase (n-C14:0) (rxn09109_c), EC 2.7.8.5
   Glycerol-3-phosphate + CDP-1,2-ditetradecanoylglycerol <-> Phosphatidylglycerophosphate ditetradecanoyl + CMP  (cytosol)

82. diacylglycerol kinase (n-C14:0) (rxn08295_c), EC 2.7.1.107
   ATP + 1,2-Diacyl-sn-glycerol ditetradecanoyl <-> ADP + 1,2-ditetradecanoyl-sn-glycerol 3-phosphate  (cytosol)

83. Cofactor Pool (cofactor_rxn)
   0.005 BIOT + 0.005 PAN + 0.005 Pyridoxol + 0.005 Folate + 0.005 Nicotinamide + 0.005 ABEE + 0.005 Riboflavin + 0.005 Thiamin + 0.005 Co2+ + 0.005 Mn2+ + 0.005 Mg + 0.005 Na+ + 0.005 Ca2+ + 0.005 Fe2+ + 0.005 K+ + 0.005 Cl- + 0.005 Acetyl-CoA + 0.0005 CoA + 0.0005 FAD + 0.005 NAD + 0.005 NADH + 0.005 NADP + 0.005 NADPH + 0.005 ATP + 0.005 ADP + 0.5 Phosphate + 0.005 PPi + 0.005 GTP + 0.005 GDP -> Cofactor Pool  (cytosol)

84. Pyridoxal 5'-Phosphate Synthase (Glutamine Hydrolyzing) (rxn23024_c), EC 4.3.3.6
   NH3 + ribose-5-phosphate + Glyceraldehyde3-phosphate -> 4 H2O + Phosphate + Pyridoxal phosphate + H+  (cytosol)

85. palmitoyl-UDP-glucosyltransferase (monoglucosyl) (rxn10280_c)
   1,2-Diacyl-sn-glycerol dihexadecanoyl + UDP-glucose <-> Monoglucosyl-1,2 dipalmitoylglycerol + UDP  (cytosol)

86. palmitoyl-UDP-glucosyltransferase (diglucosyl) (rxn10271_c)
   UDP-glucose + Monoglucosyl-1,2 dipalmitoylglycerol <-> Diglucosyl-1,2 dipalmitoylglycerol + UDP  (cytosol)

87. Glycerol-3-Phosphate: Acyl-Coa Acyltransferase (16:0) (rxn10202_c), EC 2.3.1.15
   H+ + Glycerol-3-phosphate + Palmitoyl-CoA <-> 1-hexadecanoyl-sn-glycerol 3-phosphate + CoA  (cytosol)

88. palmitoyl-1-acylglycerol-3-phosphate O-acyltransferase (rxn10211_c), EC 2.3.1.51
   Palmitoyl-CoA + 1-hexadecanoyl-sn-glycerol 3-phosphate <-> CoA + 1,2-dihexadecanoyl-sn-glycerol 3-phosphate  (cytosol)

89. diacylglycerol kinase (n-C16:0) (rxn34879_c), EC 2.7.1.107
   ATP + 1,2-Diacyl-sn-glycerol dihexadecanoyl <-> 1,2-dihexadecanoyl-sn-glycerol 3-phosphate + ADP  (cytosol)

90. CDP-diacylglycerol synthetase (n-C16:0) (rxn08309_c), EC 2.7.7.41
   CTP + 1,2-dihexadecanoyl-sn-glycerol 3-phosphate <-> PPi + H+ + CDP-1,2-dihexadecanoylglycerol  (cytosol)

91. Phosphatidylglycerol synthase (n-C16:0) (rxn09111_c), EC 2.7.8.5
   CDP-1,2-dihexadecanoylglycerol + Glycerol-3-phosphate <-> Phosphatidylglycerophosphate dihexadecanoyl + CMP  (cytosol)

92. RNA transcription (rna_rxn)
   0.5 CTP + 0.5 UTP + 2 ATP + 0.5 GTP + H2O -> RNA transcription + 2 ADP + 2 Phosphate + PPi  (cytosol)

93. rxn01267 (rxn01267_c)
   H+ + Quinolinate -> CO2 + Niacin  (cytosol)

94. DNA replication (dna_rxn)
   dATP + 0.5 dCTP + TTP + 0.5 dGTP + 4 ATP + H2O -> DNA replication + 4 ADP + 4 Phosphate + PPi  (cytosol)

95. Hydrogen selenide:NADP+ oxidoreductase (rxn06418_c), EC 1.8.1.2
   3 H2O + 3 NADPH + Selenide <-> 3 NADP + 10 H+ + Selenite  (cytosol)

96. Cytochrome C Oxidase (rxn33884_c), EC 1.7.2.1, 1.9.3.1
   4 Cytochrome c2+ + O2 + 4 H+ <-> 4 Cytochrome c3+ + 2 H2O  (cytosol)
   Genes: hhy:Halhy_4875 or bwd:CT694_21195 or lpil:LIP_3456 or bce:BC3944 or dex:HWD60_17585 or bca:BCE_3989

97. Nitrite:(acceptor) oxidoreductase (rxn14173_c), EC 1.7.99.4
   H2O + Nitrite + 2 Cytochrome c3+ <-> Nitrate + 3 H+ + 2 Cytochrome c2+  (cytosol)
   Genes: bty:Btoyo_4700 or mtu:Rv1736c or bti:BTG_09290 or bww:bwei_2905

98. biotin carboxylase (rxn34708_c), EC 6.3.4.14
   Holo-[carboxylase] + ATP + H2CO3 <-> Carboxybiotin-carboxyl-carrier protein + ADP + Phosphate + H+  (cytosol)
   Genes: bcz:BCE33L2286 or bcx:BCA_4293

99. Acetyl-Coa Carboxylase (Biotin-Dependent) (rxn34705_c), EC 6.4.1.2
   Acetyl-CoA + Carboxybiotin-carboxyl-carrier protein <-> Malonyl-CoA + Holo-[carboxylase]  (cytosol)
   Genes: bwe:BcerKBAB4_0894 or bwd:CT694_24575 or bww:bwei_0293

100. fatty-acyl-CoA synthase (n-C18:0CoA) (rxn09427_c)
   2 NADPH + 3 H+ + Malonyl-CoA + Palmitoyl-CoA -> strcoa + H2O + 2 NADP + CoA + CO2  (cytosol)